Streptomycin biosynthesis - Devosia rhizosphaerae
KEGG pathway dri00521
Organism: Devosia rhizosphaerae (Prokaryotes > Bacteria > Alphaproteobacteria > Devosia)
Projected from a reference pathway through KEGG orthologs, so not all of it need apply to this organism.
Only part of this genome's gene assignments is listed here.
Class: Metabolism > Biosynthesis of other secondary metabolites

Reactions
- myo-Inositol => 2,4,6/3,5-Pentahydroxycyclohexanone. myo-Inositol + NAD+ <=> 2,4,6/3,5-Pentahydroxycyclohexanone + NADH + H+ (R01183, EC 1.1.1.18). Catalysed by myo-inositol 2-dehydrogenase / D-chiro-inositol 1-dehydrogenase: iolG (QOV41_14740).
